Organism: Marchantia polymorpha
Source: MpolymorphaCyc enzyme list, placed on PMN pathways by enzyme name (computationally predicted pathway/genome database)

Reactions in order:
1. 4-aminobutanoate + pyruvate => succinate semialdehyde + L-alanine (EC 2.6.1.96)
   no enzyme is linked to this step in the database
2. succinate semialdehyde + H2O + NAD+ => succinate + NADH + 2 H+ (EC 1.2.1.24)
   enzyme: succinate semialdehyde dehydrogenase (NAD+), encoded by Mapoly0012s0012, Mapoly0091s0004

Genes (2): Mapoly0012s0012, Mapoly0091s0004

Pathway name: 4-aminobutanoate degradation IV

Identifier: PWY-6473
Synonyms: GABA metabolism during fruit ripening; 4-aminobutyrate degradation IV; 4-aminobutanoic acid degradation IV
Pathway class: 4-Aminobutanoate Degradation
Evidence in the reference record: computational

Summary (from the reference record of this pathway):
General background: 4-aminobutyrate (syn. γ-aminobutyrate - GABA), a non-protein amino acid represents an important component of the free amino acid pool in plants [PMID 10529826]. It has been demonstrated that GABA is involved in many physiological incidents in plants such as stress protection, contribution to C:N balance, regulation of cytosolic pH, defense against pathogens, and a role of osmoregulation in the cell (for comprehensive review see [PMID 15003233]. In addition a new role has been attributed to GABA, the role of a signaling compound involved in plant glutamate regulation [PMID 14624837] [PMID 15003233]. About the pathway: The degradation of γ:-aminobutyrate (also referred to as GABA shunt) comprises basically three enzymatic steps, a decarboyxlation step from glutamate (compare L-glutamate degradation IV), a transamination step that converts GABA into succinic semialdehyde followed by a dehydrogenase that forms succinate. Succinate than may enter the TCA cycle II (plants and fungi) which is a central component of carbohydrate metabolism. The following enzyme, succinic semialdehyde dehydrogenase (SSADH) can catalyze the turnover of the semialdehyde to succinate either using NAD or NADP as cofactors. So far only the NAD-dependent succinic semialdehyde dehydrogenase has been identified and characterized in <Arabidopsis thaliana [PMID 12740438] [PMID 10517851]. Arabiodpsis mutants deficient in SSADH are characterized by the accumulation of reactive oxygen intermediates (ROI) that causes necrotic lesions and dwarfism. Moreover these plants accumulate γ-hydroxybutyrate a side product which may be the reason for observed aberrant phenotypes indicating a possible relationship between GABA shunt and the occurrence of ROI [PMID 15642352]. About This Pathway 4-aminobutanoate is a neurotransmitter inhibitor and is known to lower the blood pressure in humans [PMID 12627188]. The foods containing 4-aminobutanoate or GABA receives a lot of attention due to their known human health benefits. Wheat germ, wine and chocolate are some of the food products containing 4-aminobutanoate. Several plants synthesize GABA under stress conditions such as anaerobic conditions, low pH, low or high temperatures, darkness, and mechanical manipulation. GABA in plants provides protection against oxidative stress, and is also involved in pollen growth and development. Solanum lycopersicum plants have relatively higher levels of GABA [PMID 17955994], the molecular mechanism underlying GABA accumulation and catabolism is only now being revealed with several enzymes in this pathways being cloned and characterized [PMID 18713763]. It is currently assumed that the main GABA transaminase in plants utilizes pyruvate rather than 2-ketoglutarate. In Arabidopsis thaliana, only the AT3G22200-LER gene, which encodes a pyruvate-dependent transminase (GABA-TP), have been isolated. In an in vitro study, recombinant Arabidopsis GABA-TP used pyruvate and glyoxylate but not 2;-ketoglutarate as an amine acceptor. The GABA contents in flowers of an Arabidopsis GABA-TP-disrupted mutant were 100-fold higher than those measured in wild-type plants [PMID 12859897]. Transaminase activity has also been studied in soybean seeds, rice roots, tobacco leaves, radish mature leaves, tomato leaves and potato tubers, and in all of these cases, pyruvate-dependent activities were 1.2-19 times higher than 2-ketoglutarate-dependent activities [PMID 16658005, 16663565]. The dehydrogenases studied from plants so far appear to prefer NAD [PMID 18713763].
